Butanoate metabolism - Capricornis sumatraensis (Sumatran serow)
KEGG pathway csum00650
Organism: Capricornis sumatraensis (Sumatran serow) (Eukaryotes > Animals > Mammals > Artiodactyla)
The steps and any description are KEGG's general ones. This genome's genes are matched to them by orthology.
Class: Metabolism > Carbohydrate metabolism

## GABA (gamma-Aminobutyrate) shunt (module M00027, complete in this genome)
1. L-Glutamate => 4-Aminobutanoate. L-Glutamate <=> 4-Aminobutanoate + CO2 (R00261, EC 4.1.1.15). Catalysed by glutamate decarboxylase: GAD1 (138075619), GAD2 (138091455), 138097496.
2. 4-Aminobutanoate <=> Succinate semialdehyde. 4-Aminobutanoate + 2-Oxoglutarate <=> Succinate semialdehyde + L-Glutamate (R01648, EC 2.6.1.19). Catalysed by 4-aminobutyrate aminotransferase / (S)-3-amino-2-methylpropionate transaminase: ABAT (138076651).
3. Succinate semialdehyde => Succinate. Succinate semialdehyde + NAD+ + H2O <=> Succinate + NADH + H+ (R00713, EC 1.2.1.24). Catalysed by succinate-semialdehyde dehydrogenase: ALDH5A1 (138097902).

## Ketone body biosynthesis, acetyl-CoA => acetoacetate/3-hydroxybutyrate/acetone (module M00088, partly present)
1. Acetyl-CoA <=> Acetoacetyl-CoA. 2 Acetyl-CoA <=> CoA + Acetoacetyl-CoA (R00238, EC 2.3.1.9). Catalysed by acetyl-CoA C-acetyltransferase: ACAT2 (138089490), ACAT1 (138092529).
2. Acetoacetyl-CoA + Acetyl-CoA => (S)-3-Hydroxy-3-methylglutaryl-CoA. (S)-3-Hydroxy-3-methylglutaryl-CoA + CoA <=> Acetyl-CoA + H2O + Acetoacetyl-CoA (R01978, EC 2.3.3.10). Catalysed by hydroxymethylglutaryl-CoA synthase: HMGCS2 (138072590), HMGCS1 (138094479).
3. (S)-3-Hydroxy-3-methylglutaryl-CoA => Acetoacetate + Acetyl-CoA. (S)-3-Hydroxy-3-methylglutaryl-CoA <=> Acetyl-CoA + Acetoacetate (R01360, EC 4.1.3.4). Catalysed by hydroxymethylglutaryl-CoA lyase: HMGCLL1 (138069472), HMGCL (138075919).
4. Acetoacetate <=> (R)-3-Hydroxybutanoate. (R)-3-Hydroxybutanoate + NAD+ <=> Acetoacetate + NADH + H+ (R01361, EC 1.1.1.30). Catalysed by 3-hydroxybutyrate dehydrogenase: BDH1 (138087663).
5. From the product of step 3: Acetoacetate => Acetone. Reaction R01366. No gene is listed for this step.

## Further reactions
- Acetoacetate <=> Acetoacetyl-CoA. Succinyl-CoA + Acetoacetate <=> Succinate + Acetoacetyl-CoA (R00410, EC 2.8.3.5). Catalysed by 3-oxoacid CoA-transferase: OXCT2 (138072663), 138072703, OXCT1 (138094391).
- Acetoacetate => Acetoacetyl-CoA. ATP + Acetoacetate + CoA <=> AMP + Diphosphate + Acetoacetyl-CoA (R01357, EC 6.2.1.16). Catalysed by acetoacetyl-CoA synthetase: AACS (138093622).
- Butanoyl-CoA => Crotonoyl-CoA. Butanoyl-CoA + FAD <=> FADH2 + Crotonoyl-CoA (R01175, EC 1.3.8.1). Catalysed by butyryl-CoA dehydrogenase: ACADS (138093760).
- Butanoic acid => Butanoyl-CoA. ATP + Butanoic acid + CoA <=> AMP + Diphosphate + Butanoyl-CoA (R01176, EC 6.2.1.2). Catalysed by medium-chain acyl-CoA synthetase: 138075361, 138076027, ACSM5 (138076605), ACSM3 (138076757); medium-chain acyl-CoA ligase / lipoate-activating enzyme: ACSM1 (138076115).
- Crotonoyl-CoA <=> (S)-3-Hydroxybutanoyl-CoA. (S)-3-Hydroxybutanoyl-CoA <=> Crotonoyl-CoA + H2O (R03026, EC 4.2.1.17). Catalysed by enoyl-CoA hydratase: ECHS1 (138070267); enoyl-CoA hydratase / 3-hydroxyacyl-CoA dehydrogenase / 3,2-trans-enoyl-CoA isomerase: EHHADH (138073526); enoyl-CoA hydratase / long-chain 3-hydroxyacyl-CoA dehydrogenase: HADHA (138072912).
- (S)-3-Hydroxybutanoyl-CoA <=> Acetoacetyl-CoA. (S)-3-Hydroxybutanoyl-CoA + NAD+ <=> Acetoacetyl-CoA + NADH + H+ (R01975, EC 1.1.1.35). Catalysed by 3-hydroxyacyl-CoA dehydrogenase: HADH (138082017); enoyl-CoA hydratase / 3-hydroxyacyl-CoA dehydrogenase / 3,2-trans-enoyl-CoA isomerase: EHHADH.
- 2-Oxoglutarate => 2-Hydroxyglutarate. 2-Hydroxyglutarate + FAD <=> 2-Oxoglutarate + FADH2 (R03534, EC 1.1.99.2). Catalysed by 2-hydroxyglutarate dehydrogenase: L2HGDH (138073367).

## Modules complete in this genome
- GABA (gamma-Aminobutyrate) shunt (M00027)
